Organism: Trochodendron aralioides
Source: MapMan bin assignment (PLAZA 5.0)

Glutamate family (47):
TAR626G1128, TAR623G0331, TAR625G1113, TAR629G0204, TAR624G0307, TAR629G1238, TAR369G0339, TAR623G0834, TAR381G0750, TAR422G0002, TAR627G0038, TAR381G0039, TAR622G0010, TAR623G1635, TAR626G0335, TAR623G0301, TAR633G1843, TAR623G0480, TAR369G0704, TAR381G1284, TAR636G3200, TAR628G0683, TAR625G0434, TAR362G0117, TAR376G0652,
TAR628G1165, TAR381G1101, TAR369G0358, TAR369G1092, TAR374G1058, TAR625G1071, TAR381G1576, TAR623G0185, TAR636G0877, TAR629G1627, TAR628G0727, TAR629G0022, TAR371G0289, TAR622G0635, TAR636G0642, TAR374G0367, TAR627G0714, TAR369G0890, TAR625G0430, TAR365G0475, TAR636G3119, TAR381G0874

Aspartate family (92):
TAR114G0001, TAR153G0005, TAR158G0002, TAR362G0067, TAR362G0182, TAR362G0185, TAR362G0269, TAR362G1024, TAR365G0180, TAR365G0531, TAR365G0541, TAR369G0616, TAR369G0837, TAR371G0128, TAR371G0149, TAR371G0384, TAR371G0575, TAR371G0616, TAR371G0933, TAR374G0899, TAR374G1391, TAR375G0147, TAR375G1138, TAR376G0331, TAR376G0351,
TAR376G0429, TAR381G0003, TAR381G0323, TAR381G0593, TAR381G0601, TAR381G0848, TAR381G0899, TAR381G1340, TAR381G1623, TAR383G0310, TAR383G0339, TAR406G0008, TAR622G0928, TAR622G1230, TAR622G1345, TAR623G0149, TAR623G0711, TAR623G0996, TAR623G1228, TAR623G1260, TAR623G1659, TAR624G0265, TAR624G0299, TAR624G0716, TAR624G0879,
TAR624G1095, TAR625G0759, TAR625G0858, TAR625G0992, TAR625G1114, TAR625G1260, TAR626G1684, TAR627G0778, TAR627G0954, TAR627G1025, TAR628G0038, TAR628G0484, TAR628G0623, TAR628G0633, TAR628G0711, TAR629G0390, TAR629G0578, TAR629G0696, TAR629G0842, TAR629G0881, TAR629G1050, TAR629G1447, TAR629G1610, TAR629G1713, TAR629G2066,
TAR629G3246, TAR633G0053, TAR633G0813, TAR633G0825, TAR633G0977, TAR633G1012, TAR633G1096, TAR633G1514, TAR633G1905, TAR636G0342, TAR636G0705, TAR636G1280, TAR636G1329, TAR636G2275, TAR636G2474, TAR636G2968, TAR636G3090

Pyruvate family (25):
TAR628G0484, TAR362G0704, TAR629G0390, TAR625G0460, TAR381G1340, TAR383G1029, TAR624G0299, TAR383G0310, TAR636G1834, TAR365G0531, TAR406G0008, TAR636G1963, TAR376G0429, TAR362G1024, TAR362G0863, TAR381G0323, TAR629G1833, TAR629G0881, TAR153G0005, TAR158G0002, TAR628G0485, TAR371G0575, TAR627G1025, TAR633G1760, TAR636G2968

Serine family (18):
TAR376G0255, TAR626G1619, TAR625G1204, TAR633G2739, TAR383G0004, TAR628G1272, TAR376G1076, TAR077G0001, TAR362G0432, TAR374G0278, TAR628G1591, TAR622G1020, TAR629G3524, TAR365G0342, TAR625G0710, TAR629G0660, TAR628G0600, TAR633G2307

Shikimate family (50):
TAR310G0001, TAR362G0176, TAR362G0898, TAR362G0967, TAR365G0112, TAR365G0277, TAR365G0658, TAR365G1240, TAR369G0384, TAR369G0717, TAR369G1110, TAR371G0508, TAR371G0803, TAR374G0007, TAR374G0275, TAR374G0343, TAR374G0976, TAR376G0746, TAR381G0810, TAR381G1363, TAR381G1564, TAR381G1626, TAR383G0970, TAR622G0111, TAR622G0444,
TAR623G0069, TAR623G1070, TAR623G1128, TAR623G1268, TAR624G0042, TAR625G0237, TAR625G0378, TAR626G0757, TAR626G1358, TAR626G1937, TAR627G0123, TAR627G1020, TAR628G1078, TAR629G0562, TAR629G1623, TAR629G3105, TAR629G3294, TAR633G0379, TAR633G1876, TAR633G2708, TAR636G0561, TAR636G0896, TAR636G1176, TAR636G2251, TAR636G2442

MapMan bin: Amino acid metabolism > biosynthesis
Identifier: 4.1
Parent bin: Amino acid metabolism
Child terms with annotated genes: Amino acid metabolism > biosynthesis > glutamate family (47); Amino acid metabolism > biosynthesis > aspartate family (92); Amino acid metabolism > biosynthesis > pyruvate family (25); Amino acid metabolism > biosynthesis > serine family (18); Amino acid metabolism > biosynthesis > shikimate family (50)
